# Protein export - Comamonas kerstersii
KEGG pathway cke03060
Organism: Comamonas kerstersii (Prokaryotes > Bacteria > Betaproteobacteria > Comamonas)
Projected from a reference pathway through KEGG orthologs, so not all of it need apply to this organism.
Class: Genetic Information Processing > Folding, sorting and degradation

Genes
B5M06_07000: preprotein translocase subunit SecY [K03076]
B5M06_04660: preprotein translocase subunit SecE [K03073]
B5M06_01735: preprotein translocase subunit SecG [K03075]
B5M06_05845: protein translocase subunit SecD [K03072]
B5M06_05850: protein translocase subunit SecF [K03074]
B5M06_05840: preprotein translocase subunit YajC [K03210]
B5M06_06150: membrane protein insertase YidC [K03217]
B5M06_08005: preprotein translocase subunit SecA [K03070; EC 7.4.2.8]
B5M06_09150: protein-export chaperone SecB [K03071]
B5M06_08590: signal recognition particle protein [K03106; EC 3.6.5.4]
ffs (B5M06_00815): signal recognition particle sRNA small type [K01983]
B5M06_09070: signal recognition particle-docking protein FtsY [K03110]
B5M06_07925: Sec-independent protein translocase TatA [K03116]
tatB (B5M06_07930): Sec-independent protein translocase TatB [K03117]
B5M06_07935: twin arginine-targeting protein translocase TatC [K03118]
B5M06_02120: signal peptidase I [K03100; EC 3.4.21.89]
B5M06_08835: signal peptidase II [K03101; EC 3.4.23.36]
